Organism: Oryza sativa Kitaake
Source: MapMan bin assignment (PLAZA 5.0)

Genes assigned to this bin (1):
- OsKitaake02g001400

MapMan bin: Photosynthesis > photorespiration > hydroxypyruvate reductase activities > peroxisomal hydroxypyruvate reductase (HPR1)
Identifier: 1.3.6.1
Parent bin: Photosynthesis > photorespiration > hydroxypyruvate reductase activities
